N(7)-methylguanine-tRNA biosynthesis in Streptomyces marincola

Class: tRNA modification. Proteins placed by automatic annotation (unreviewed entries).

Member: tRNA (guanine(46)-N(7))-methyltransferase (EC 2.1.1.33). Genes: trmB (CAG99_15250, A0A1W7CZ59)
  guanosine(46) in tRNA + S-adenosyl-L-methionine = N(7)-methylguanosine(46) in tRNA + S-adenosyl-L-homocysteine [RHEA:42708]
